AMP biosynthesis via salvage pathway in Dokdonella fugitiva

Class: Purine metabolism. Proteins placed by automatic annotation (unreviewed entries).

Sub-pathway: AMP from ADP
Step 1 of 1: adenylate kinase (EC 2.7.4.3). Genes: adk (EV148_101377, A0A4V2S350), adk (FHW12_002048, A0A839F6H9)
  AMP + ATP = 2 ADP [RHEA:12973]

Sub-pathway: AMP from adenine
Step 1 of 1: adenine phosphoribosyltransferase (EC 2.4.2.7). Genes: apt (EV148_103361, A0A4R2IAF0), apt (FHW12_003800, A0A839FBU3)
  AMP + diphosphate = 5-phospho-alpha-D-ribose 1-diphosphate + adenine [RHEA:16609]
